# DNA replication - Andreesenella formicacetica
KEGG pathway cfm03030
Organism: Andreesenella formicacetica (Prokaryotes > Bacteria > Clostridia > Andreesenella)
Projected from a reference pathway through KEGG orthologs, so not all of it need apply to this organism.
Class: Genetic Information Processing > Replication and repair

Genes
* BJL90_01570: hypothetical protein [K02337; EC 2.7.7.7]
* polC (BJL90_16345): PolC-type DNA polymerase III [K03763; EC 2.7.7.7]
* BJL90_05460: DNA polymerase III subunit gamma/tau [K02343; EC 2.7.7.7]
* BJL90_05935: DNA polymerase III subunit delta' [K02341; EC 2.7.7.7]
* BJL90_17980: DNA polymerase III subunit delta [K02340; EC 2.7.7.7]
* BJL90_05565: DNA polymerase III subunit beta [K02338; EC 2.7.7.7]
* BJL90_05215: replicative DNA helicase [K02314; EC 5.6.2.3]
* BJL90_17695: DNA primase [K02316; EC 2.7.7.101]
* BJL90_05730: single-stranded DNA-binding protein [K03111]
* BJL90_17670: hypothetical protein [K03469; EC 3.1.26.4]
* BJL90_16635: ribonuclease HII [K03470; EC 3.1.26.4]
* BJL90_13035: DNA polymerase I [K02335; EC 2.7.7.7]
* BJL90_07850: DNA ligase (NAD(+)) LigA [K01972; EC 6.5.1.2]
